L-arginine biosynthesis in Lentzea guizhouensis

Class: Amino-acid biosynthesis. Proteins placed by automatic annotation (unreviewed entries).

Sub-pathway: N(2)-acetyl-L-ornithine from L-glutamate
Step 1 of 4: amino-acid N-acetyltransferase (EC 2.3.1.1); glutamate N-acetyltransferase (EC 2.3.1.35). Genes: argJ (BBK82_24595, A0A1B2HM45)
  L-glutamate + acetyl-CoA = N-acetyl-L-glutamate + CoA + H(+) [RHEA:24292]
  N(2)-acetyl-L-ornithine + L-glutamate = N-acetyl-L-glutamate + L-ornithine [RHEA:15349]
Step 2 of 4: acetylglutamate kinase (EC 2.7.2.8). Genes: argB (BBK82_24600, A0A1B2HM48)
  N-acetyl-L-glutamate + ATP = N-acetyl-L-glutamyl 5-phosphate + ADP [RHEA:14629]
Step 3 of 4: N-acetyl-gamma-glutamyl-phosphate reductase (EC 1.2.1.38). Genes: argC (BBK82_24590, A0A1B2HM22)
  N-acetyl-L-glutamate 5-semialdehyde + phosphate + NADP(+) = N-acetyl-L-glutamyl 5-phosphate + NADPH + H(+) [RHEA:21588]
Step 4 of 4: acetylornithine transaminase (EC 2.6.1.11). Genes: argD (BBK82_24605, A0A1B2HM18)
  N(2)-acetyl-L-ornithine + 2-oxoglutarate = N-acetyl-L-glutamate 5-semialdehyde + L-glutamate [RHEA:18049]

Sub-pathway: carbamoyl phosphate from bicarbonate
Step 1 of 1: carbamoyl-phosphate synthase (glutamine-hydrolyzing) (EC 6.3.5.5). Genes: carA (BBK82_45885, A0A1B2HWU9)
  hydrogencarbonate + L-glutamine + 2 ATP + H2O = carbamoyl phosphate + L-glutamate + 2 ADP + phosphate + 2 H(+) [RHEA:18633]
  L-glutamine + H2O = L-glutamate + NH4(+) [RHEA:15889]
Step 1 of 1: carbamoyl-phosphate synthase (glutamine-hydrolyzing) (EC 6.3.5.5); carbamoyl-phosphate synthase (ammonia) (EC 6.3.4.16). Genes: carB (BBK82_45880, A0A1B2HWW4)
  hydrogencarbonate + L-glutamine + 2 ATP + H2O = carbamoyl phosphate + L-glutamate + 2 ADP + phosphate + 2 H(+) [RHEA:18633]
  hydrogencarbonate + NH4(+) + 2 ATP = carbamoyl phosphate + 2 ADP + phosphate + 2 H(+) [RHEA:18029]

Sub-pathway: L-arginine from L-ornithine and carbamoyl phosphate
Step 2 of 3: argininosuccinate synthase (EC 6.3.4.5). Genes: argG (BBK82_23940, A0A1B2HLQ9), argG (BBK82_40475, A0A1B2HUC9)
  L-citrulline + L-aspartate + ATP = 2-(N(omega)-L-arginino)succinate + AMP + diphosphate + H(+) [RHEA:10932]
Step 3 of 3: argininosuccinate lyase (EC 4.3.2.1). Genes: argH (BBK82_24625, A0A1B2HM40)
  2-(N(omega)-L-arginino)succinate = fumarate + L-arginine [RHEA:24020]

Not placed at a step:
Other members. Genes: argR (BBK82_24615, A0A1B2HM20)
